flavonoid biosynthesis

Organism: Oryza meridionalis
Source: OmeridionalisCyc enzyme list, placed on PMN pathways by enzyme name (computationally predicted pathway/genome database)

Steps:
1. 4-coumarate + coenzyme A + ATP => (E)-4-coumaroyl-CoA + AMP + diphosphate (EC 6.2.1.12; 4-COUMARATE--COA-LIGASE-RXN)
   enzyme: 4-coumarate--CoA ligase, encoded by OMERI03G02260, OMERI06G23280, OMERI07G08860, OMERI07G12510, OMERI08G13750, OMERI02G27940, OMERI09G14430, OMERI02G06750
2. 3 H+ + (E)-4-coumaroyl-CoA + 3 malonyl-CoA => naringenin chalcone + 3 CO2 + 4 coenzyme A (EC 2.3.1.74; NARINGENIN-CHALCONE-SYNTHASE-RXN)
   enzyme: naringenin-chalcone synthase, encoded by OMERI11G13710, OMERI11G13760, OMERI01G20140, OMERI03G25420, OMERI10G10460
3. naringenin chalcone => (2S)-naringenin (EC 5.5.1.6; APIGNAR-RXN)
   enzyme: Chalcone isomerase, encoded by OMERI12G00170, OMERI06G07530, OMERI02G14720, OMERI07G16050, OMERI03G35850, OMERI11G01450
4. (2S)-naringenin + 2-oxoglutarate + dioxygen => (+)-dihydrokaempferol + succinate + CO2 (EC 1.14.11.9; NARINGENIN-3-DIOXYGENASE-RXN)
   no enzyme is linked to this step in the database
5. 4 H+ + (E)-4-coumaroyl-CoA + 3 malonyl-CoA + NADPH => isoliquiritigenin + 4 coenzyme A + 3 CO2 + NADP+ + H2O (EC 2.3.1.170; RXN-3142)
   no enzyme is linked to this step in the database
   follows step 1

Genes (19): OMERI03G02260, OMERI06G23280, OMERI07G08860, OMERI07G12510, OMERI08G13750, OMERI02G27940, OMERI09G14430, OMERI02G06750, OMERI11G13710, OMERI11G13760, OMERI01G20140, OMERI03G25420, OMERI10G10460, OMERI12G00170, OMERI06G07530, OMERI02G14720, OMERI07G16050, OMERI03G35850, OMERI11G01450

Identifier: PWY1F-FLAVSYN
Synonyms: flavonoid biosynthesis
Pathway class: Flavonoid Biosynthesis
Linked pathways: 4-coumarate -> phenylpropanoid biosynthesis, initial reactions; (+)-dihydrokaempferol -> flavonol biosynthesis -> leucopelargonidin and leucocyanidin biosynthesis
Evidence in the reference record: experimental
References: PMID 10536025

Summary (from the reference record of this pathway):
Flavonoids are secondary metabolites formed from phenylpropanoid and fatty acid derivatives and have important functions, acting as UV-B protectors [PMID 11724379], attractors of pollinators and seed dispersers, insect feeding attractors, anti-feedants, signal molecules in legume-rhizobium bacteria interactions [PMID 3738520], and fungicides. Flavonoids have also received a lot of attention due to their effect of human health. In some plant species, flavonoids are required for fertility, but this is not the case in Arabidopsis [PMID 8672888]. Biosynthesis is thought to occur in the cytoplasm through enzymes that are associated with the endoplasmatic reticulum membranes [PMID 3321063] where the enzymes form a large, macromolecular complex [PMID 10536025]. The structure of the major flavonoids in Arabidopsis have recently been described [PMID 10514319]. Under greenhouse conditions, only kaempferol glycosides accumulate in Arabidopsis. With higher UV exposure, quercetin metabolites can be detected as well [PMID 10514319]. Most flavonoids accumulate in the vacuole, the cuticular wax and in the cell wall [PMID 10975502]. Flavonoids constitute a relatively diverse family of aromatic molecules that are derived from Phenylalanine and malonyl-coenzyme A (CoA; via the fatty acidic pathway). [PMID 11402179] There are six major subgroups found in most higher plants: the chalcones, flavones, flavonols, flavandiols, anthocyanins, and condensed tannins (proanthocyanidins); a seventh group, the aurones, are not ubiquitos. Isoflavonoids are found mostly in legumes but also in a small number of non-legume plants and another specialized form of flavonoids, the phlobaphenes (monomers: 3-deoxyanthocyanins), have been detected in only a few species so far. Stilbenes, closely related to flavonoids, are synthesized by yet another group of unrelated species.
